One subsystem of EMBL GEMs Roseivivax halotolerans JCM 10271, a genome-scale metabolic model of Roseivivax halotolerans JCM 10271: 13 reactions and 15 genes.
The model file names no subsystems; reactions are grouped by the subsystem or pathway that their identifiers have in BiGG, VMH, KEGG or MetaCyc, so a group may be only a fragment of its pathway.

1. Aspartate kinase, EC 2.7.2.4
   L-Aspartate + ATP <=> 4-Phospho-L-aspartate + ADP  (cytosol)
   Genes: WP_093010847.1 or WP_093011657.1

2. Aspartate-semialdehyde dehydrogenase, EC 1.2.1.11
   L-Aspartate 4-semialdehyde + NADP+ + Phosphate <=> 4-Phospho-L-aspartate + H+ + NADPH  (cytosol)
   Genes: WP_093009007.1

3. L-allo-threonine dehydrogenase, EC 1.1.1.381
   L-Allo-threonine + NADP+ <=> L-2-Amino-3-oxobutanoate + H+ + NADPH  (cytosol)
   Genes: WP_093009313.1

4. Homoserine dehydrogenase (NADPH), EC 1.1.1.3
   L-Homoserine + NADP+ <=> L-Aspartate 4-semialdehyde + H+ + NADPH  (cytosol)
   Genes: WP_093014613.1

5. Dihydrodipicolinate synthase
   L-Aspartate 4-semialdehyde + Pyruvate => 2,3-Dihydrodipicolinate + H+ + 2 H2O  (cytosol)
   Genes: WP_093012070.1

6. Dihydrodipicolinate reductase (NADPH), EC 1.3.1.26
   2,3-Dihydrodipicolinate + H+ + NADPH => NADP+ + 2,3,4,5-Tetrahydrodipicolinate  (cytosol)
   Genes: WP_093008980.1

7. Tetrahydrodipicolinate succinylase, EC 2.3.1.117
   H2O + Succinyl-CoA + 2,3,4,5-Tetrahydrodipicolinate => CoA + N-Succinyl-2-L-amino-6-oxoheptanedioate  (cytosol)
   Genes: WP_093009009.1

8. Succinyldiaminopimelate transaminase, EC 2.6.1.17
   2-Oxoglutarate + N-Succinyl-LL-2,6-diaminoheptanedioate <=> L-Glutamate + N-Succinyl-2-L-amino-6-oxoheptanedioate  (cytosol)
   Genes: WP_093008951.1 or WP_093010504.1

9. Homoserine kinase, EC 2.7.1.39
   ATP + L-Homoserine => ADP + H+ + O-Phospho-L-homoserine  (cytosol)

10. Threonine synthase, EC 4.2.3.1
   H2O + O-Phospho-L-homoserine => Phosphate + L-Threonine  (cytosol)
   Genes: WP_093009516.1

11. Succinyl-diaminopimelate desuccinylase, EC 3.5.1.18
   H2O + N-Succinyl-LL-2,6-diaminoheptanedioate => LL-2,6-Diaminoheptanedioate + Succinate  (cytosol)
   Genes: WP_093009015.1 or WP_093011799.1

12. Diaminopimelate epimerase, EC 5.1.1.7
   LL-2,6-Diaminoheptanedioate <=> Meso-2,6-Diaminoheptanedioate  (cytosol)
   Genes: WP_093010445.1

13. Diaminopimelate decarboxylase, EC 4.1.1.20
   Meso-2,6-Diaminoheptanedioate + H+ => CO2 + L-Lysine  (cytosol)
   Genes: WP_093009276.1

Subsystem: Threonine and Lysine Metabolism